Organism: Amycolatopsis panacis. Proteins placed by automatic annotation (unreviewed entries).

Member: dTDP-4-dehydrorhamnose 3,5-epimerase (EC 5.1.3.13). Genes: rfbC (D5S19_20965, A0A419I0M2)
  dTDP-4-dehydro-6-deoxy-alpha-D-glucose = dTDP-4-dehydro-beta-L-rhamnose [RHEA:16969]
Other members. Genes: rfbD (D5S19_20275, A0A419I141)

Pathway: dTDP-L-rhamnose biosynthesis (carbohydrate biosynthesis) in Amycolatopsis panacis.
